Organism: Rugamonas rubra. Proteins placed by automatic annotation (unreviewed entries).

Sub-pathway: CDP-diacylglycerol from sn-glycerol 3-phosphate
Step 3 of 3: phosphatidate cytidylyltransferase (EC 2.7.7.41). Genes: SAMN02982985_00666 (A0A1I4IMY4)
  a 1,2-diacyl-sn-glycero-3-phosphate + CTP + H(+) = a CDP-1,2-diacyl-sn-glycerol + diphosphate [RHEA:16229]

Pathway: CDP-diacylglycerol biosynthesis (phospholipid metabolism) in Rugamonas rubra.
